Adenosylcobalamin biosynthesis in Lentibacter algarum

Class: Cofactor biosynthesis. Proteins placed by automatic annotation (unreviewed entries).

Sub-pathway: adenosylcobalamin from cob(II)yrinate a,c-diamide
Step 2 of 7: corrinoid adenosyltransferase (EC 2.5.1.17). Genes: SAMN05444486_10271 (A0A1H3JP05)
  2 cob(II)yrinate a,c diamide + reduced [electron-transfer flavoprotein] + 2 ATP = 2 adenosylcob(III)yrinate a,c-diamide + 2 triphosphate + oxidized [electron-transfer flavoprotein] + 3 H(+) [RHEA:11528]
  2 cob(II)alamin + reduced [electron-transfer flavoprotein] + 2 ATP = 2 adenosylcob(III)alamin + 2 triphosphate + oxidized [electron-transfer flavoprotein] + 3 H(+) [RHEA:28671]
Step 2 of 7: corrinoid adenosyltransferase (EC 2.5.1.17). Genes: SAMN05444486_103576 (A0A1H3MF35)
  2 cob(II)alamin + reduced [electron-transfer flavoprotein] + 2 ATP = 2 adenosylcob(III)alamin + 2 triphosphate + oxidized [electron-transfer flavoprotein] + 3 H(+) [RHEA:28671]
  2 cob(II)yrinate a,c diamide + reduced [electron-transfer flavoprotein] + 2 ATP = 2 adenosylcob(III)yrinate a,c-diamide + 2 triphosphate + oxidized [electron-transfer flavoprotein] + 3 H(+) [RHEA:11528]

Not placed at a step:
Other members. Genes: SAMN05444486_102426 (A0A1H3KA17), cobQ (SAMN05444486_10335, A0A1H3LNJ8)
